Organism: Arabidopsis thaliana
Source: MapMan bin assignment (PLAZA 5.0)

Genes assigned to this bin (4):
LPAT2, LPAT3, LPAT4, LPAT5

MapMan bin: Lipid metabolism > glycerolipid biosynthesis > phosphatidate > endoplasmic reticulum phosphatidate biosynthesis > lysophosphatidate acyltransferase (LPAT)
Identifier: 5.2.1.2.4
Parent bin: Lipid metabolism > glycerolipid biosynthesis > phosphatidate > endoplasmic reticulum phosphatidate biosynthesis
